Gut microbiome atlas model msp_1023: Lysine degradation
Organism: unclassified Candidatus Gastranaerophilales (metagenomic species pangenome msp_1023)
4 reactions.
The model file names no subsystems; reactions are grouped by the subsystem or pathway that their identifiers have in BiGG, VMH, KEGG or MetaCyc, so a group may be only a fragment of its pathway.

- L-Lysine + H+ => CO2 + Cadaverine in the cytosol. L-Lysine carboxy-lyase (EC 4.1.1.18), no gene assigned.
- Butyryl-CoA + Acetoacetate <=> Butyrate + Acetoacetyl-CoA in the cytosol. Butanoyl-CoA:acetoacetate CoA-transferase (EC 2.8.3.9), no gene assigned.
- H2O + NAD + 4-Trimethylammoniobutanal => NADH + 2 H+ + gamma-butyrobetaine in the cytosol. 4-Trimethylammoniobutanal:NAD+ 1-oxidoreductase (EC 1.2.1.3, 1.2.1.47), no gene assigned.
- Glycine + 4-Trimethylammoniobutanal <=> 3-Hydroxy-N6,N6,N6-trimethyl-L-lysine in the cytosol. 5,10-Methylenetetrahydrofolate:glycine hydroxymethyltransferase (EC 2.1.2.1, 4.1.2.-), no gene assigned.